# A6IDA6
Organism: Rattus norvegicus (translated from human by orthology)
Identifier: A6IDA6

Regulation collected from pathway and interaction resources:
1. Trim28 (Transcription intermediary factor 1-beta) regulates transcription of A6IDA6 [PAZAR; PMID 17542650]